Organism: Nelumbo nucifera
Source: SacredlotusCyc enzyme list, placed on PMN pathways by enzyme name (computationally predicted pathway/genome database)

Reaction steps:
1. indole-3-acetyl-L-leucine + H2O => (indol-3-yl)acetate + L-leucine (EC 3.5.1)
   enzyme: indole-3-acetyl-L-leucine hydrolase, encoded by LOC104589523, LOC104589533
2. indole-3-acetyl-L-alanine + H2O => (indol-3-yl)acetate + L-alanine (EC 3.5.1)
   enzyme: indole-3-acetyl-L-alanine hydrolase, encoded by LOC104587539, LOC104605775, LOC104605777

Genes (5): LOC104589523, LOC104589533, LOC104587539, LOC104605775, LOC104605777

This is the pathway indole-3-acetate activation I

Identifier: PWY-1822
Synonyms: IAA biosynthesis from amide-conjugates; IAA biosynthesis from conjugates; IAA deconjugation; indole-3-acetic acid biosynthesis from conjugates; indole-3-acetic acid biosynthesis from amide-conjugates; IAA activation I
Pathway class: Metabolite Activation
Evidence in the reference record: experimental
References: PMID 7792599, 10072397

Summary (from the reference record of this pathway):
In addition to de novo synthesis, IAA could be released from its conjugates. In Arabidopsis, the naturally occurring IAA amide conjugates, IAA-leu and IAA-ala have been reported hydrolyzed to release free IAA.
